L-valine degradation in Endozoicomonas elysicola

Class: Amino-acid degradation. Proteins placed by automatic annotation (unreviewed entries).

Member: 3-hydroxyisobutyrate dehydrogenase (EC 1.1.1.31). Genes: GV64_13715 (A0A081KBX8)
  3-hydroxy-2-methylpropanoate + NAD(+) = 2-methyl-3-oxopropanoate + NADH + H(+) [RHEA:17681]
